MapMan bin: Chromatin organisation > chromatin structure
Species: Schrenkiella parvula
Database: MapMan bin assignment (PLAZA 5.0)
Identifier: 12.1
Parent bin: Chromatin organisation
Child terms with annotated genes: Chromatin organisation > chromatin structure > DNA wrapping (38); Chromatin organisation > chromatin structure > DNA bridging (3); Chromatin organisation > chromatin structure > DNA bending (15); Chromatin organisation > chromatin structure > structure modulation (4)

Chromatin organisation > chromatin structure > DNA wrapping (38):
Sp2g20830, Sp5g15350, Sp3g18710, Sp6g31050, Sp4g11580, Sp6g33050, Sp6g21620, Sp7g35840, Sp7g25150, Sp5g07880, Sp4g19900, Sp1g06390, Sp6g22520, Sp2g06530, Sp4g21200, Sp6g33060, Sp5g08650, Sp3g13890, Sp4g11600, Sp5g30720, SpUn0002_0190, Sp1g06820, Sp6g16600, Sp7g35830, Sp3g07850,
Sp1g39310, Sp5g08710, Sp5g15620, Sp6g32510, Sp6g21360, Sp3g29820, Sp5g15570, Sp1g37780, Sp1g07810, Sp2g05210, SpUn0962_0010, Sp1g07510, Sp6g21570

Chromatin organisation > chromatin structure > DNA bridging (3):
- Sp1g05490
- Sp3g31490
- Sp4g13160

Chromatin organisation > chromatin structure > DNA bending (15):
Sp6g06370, Sp3g11550, Sp4g16720, Sp7g33350, Sp5g31230, Sp3g30920, Sp7g21760, SpUn0748_0010, Sp4g15180, Sp1g18410, Sp1g41270, Sp5g10390, Sp1g18420, Sp1g03720, Sp2g23750

Chromatin organisation > chromatin structure > structure modulation (4):
- Sp2g26640
- Sp5g13310
- Sp6g17570
- Sp7g24590
